Nucleotide excision repair - Drosophila persimilis
KEGG pathway dpe03420
Organism: Drosophila persimilis (Eukaryotes > Animals > Insects > Diptera)
Genes are placed on KEGG's reference pathway by orthology. The organism may not use every step.
Class: Genetic Information Processing > Replication and repair

Nucleotide excision repair (NER) is a mechanism to recognize and repair bulky DNA damage caused by compounds, environmental carcinogens, and exposure to UV-light. In humans hereditary defects in the NER pathway are linked to at least three diseases: xeroderma pigmentosum (XP), Cockayne syndrome (CS), and trichothiodystrophy (TTD). The repair of damaged DNA involves at least 30 polypeptides within two different sub-pathways of NER known as transcription-coupled repair (TCR-NER) and global genome repair (GGR-NER). TCR refers to the expedited repair of lesions located in the actively transcribed strand of genes by RNA polymerase II (RNAP II). In GGR-NER the first step of damage recognition involves XPC-hHR23B complex together with XPE complex (in prokaryotes, uvrAB complex). The following steps of GGR-NER and TCR-NER are similar.

Genes:
- 6590337: RING-box protein 1A [K03868; EC 2.3.2.32]
- 6597670: RING-box protein 1 [K03868; EC 2.3.2.32]
- Roc1a (6600097): RING-box protein 1A [K03868; EC 2.3.2.32]
- Roc1b (6599516): RING-box protein 1B [K03868; EC 2.3.2.32]
- Cul4 (6592768): cullin-4A [K10609]
- pic (6587576): DNA damage-binding protein 1 [K10610]
- Xpc (6591255): DNA repair protein complementing XP-C cells homolog [K10838]
- 6588488: UV excision repair protein RAD23 homolog A [K10839]
- Rad23 (6602016): UV excision repair protein RAD23 homolog A [K10839]
- RpII215 (6599989): DNA-directed RNA polymerase II subunit RPB1 [K03006; EC 2.7.7.6]
- RpII140 (6588534): DNA-directed RNA polymerase II subunit RPB2 [K03010; EC 2.7.7.6]
- RpII33 (6598023): DNA-directed RNA polymerase II subunit RPB3 [K03011]
- Rpb5 (6597756): DNA-directed RNA polymerases I, II, and III subunit RPABC1 [K03013]
- RpII18 (6591993): DNA-directed RNA polymerases I, II, and III subunit RPABC2 [K03014]
- Rpb7 (6594521): DNA-directed RNA polymerase II subunit RPB7 [K03015]
- Rpb8 (6595763): DNA-directed RNA polymerases I, II, and III subunit RPABC3 [K03016]
- RpII15 (6587527): DNA-directed RNA polymerase II subunit RPB9 [K03017]
- Rpb10 (6594807): DNA-directed RNA polymerases I, II, and III subunit RPABC5 [K03007]
- Rpb12 (6592956): DNA-directed RNA polymerases I, II, and III subunit RPABC4 [K03009]
- Rpb11 (6589839): DNA-directed RNA polymerase II subunit RPB11 [K03008]
- Polr2M (6594055): uncharacterized protein LOC6594055 [K21987]
- Cdk7 (6596912): cyclin-dependent kinase 7 [K02202; EC 2.7.11.22, 2.7.11.23]
- Mat1 (6592512): CDK-activating kinase assembly factor MAT1 [K10842]
- CycH (6595784): cyclin-H [K06634]
- hay (6601388): general transcription and DNA repair factor IIH helicase subunit XPB [K10843; EC 5.6.2.4]
- Xpd (6600814): general transcription and DNA repair factor IIH helicase subunit XPD [K10844; EC 5.6.2.3]
- Tfb5 (6596360): general transcription factor IIH subunit 5 [K10845]
- Tfb1 (6590512): general transcription factor IIH subunit 1 [K03141]
- Ssl1 (6596169): general transcription factor IIH subunit 2 [K03142]
- 6597273: general transcription factor IIH subunit 3 [K03143]
- Tfb4 (6595530): general transcription factor IIH subunit 3 [K03143]
- mrn (6597018): general transcription factor IIH subunit 4 [K03144]
- mus201 (6593537): DNA repair protein complementing XP-G cells homolog isoform X2 [K10846]
- Xpac (6602749): DNA repair protein complementing XP-A cells homolog [K10847]
- RpA-70 (6587200): replication protein A 70 kDa DNA-binding subunit [K07466]
- RPA2 (6588686): replication protein A 32 kDa subunit [K10739]
- RPA3 (113566189): replication protein A 14 kDa subunit A [K10740]
- mei-9 (6596827): DNA repair endonuclease XPF [K10848; EC 3.1.-.-]
- Ercc1 (6591250): DNA excision repair protein ERCC-1 [K10849]
- PolD1 (6601864): DNA polymerase delta catalytic subunit [K02327; EC 2.7.7.7]
- PolD2 (6601120): DNA polymerase delta small subunit [K02328]
- PolD3 (6593576): nucleolar protein dao-5 [K03504]
- DNApol-epsilon255 (6594857): DNA polymerase epsilon catalytic subunit A [K02324; EC 2.7.7.7]
- DNApol-epsilon58 (6602933): DNA polymerase epsilon subunit 2 [K02325; EC 2.7.7.7]
- Chrac-14 (6593533): DNA polymerase epsilon subunit 3 [K02326; EC 2.7.7.7]
- 6604588: DNA polymerase epsilon subunit 3 [K02326; EC 2.7.7.7]
- PolE4 (6592636): DNA polymerase epsilon subunit 4 [K03506; EC 2.7.7.7]
- PCNA (6593170): proliferating cell nuclear antigen [K04802]
- PCNA2 (6593988): proliferating cell nuclear antigen [K04802]
- 6591802: replication factor C subunit 1 [K10754]
- 6604201: LOW QUALITY PROTEIN: replication factor C subunit 1 [K10754]
- 6597566: replication factor C subunit 4 [K10755]
- RfC4 (6601880): replication factor C subunit 2 [K10755]
- RfC3 (6589014): replication factor C subunit 5 [K10756]
- RfC38 (6588806): replication factor C subunit 3 [K10756]
